Gut microbiome atlas model msp_1814: Citrate cycle (TCA cycle)
Organism: unclassified Parabacteroides (metagenomic species pangenome msp_1814)
11 reactions.
The model file names no subsystems; reactions are grouped by the subsystem or pathway that their identifiers have in BiGG, VMH, KEGG or MetaCyc, so a group may be only a fragment of its pathway.

1. Oxalosuccinate:NADP+ oxidoreductase (decarboxylating), EC 1.1.1.42
   H+ + Oxalosuccinate -> CO2 + 2-Oxoglutarate  (cytosol)

2. 2-oxoglutarate:ferredoxin oxidoreductase (decarboxylating), EC 1.2.7.3
   CoA + 2-Oxoglutarate + 2 Oxidizedferredoxin -> CO2 + 2 H+ + Succinyl-CoA + 2 Reducedferredoxin  (cytosol)

3. succinyl-CoA:enzyme N6-(dihydrolipoyl)lysine S-succinyltransferase, EC 2.3.1.61
   Succinyl-CoA + Dihydrolipoamide <-> CoA + S-Succinyldihydrolipoamide  (cytosol)

4. (S)-malate:NAD+ oxidoreductase, EC 1.1.1.37
   NAD + L-Malate <-> NADH + Oxaloacetate + H+  (cytosol)

5. Pyruvate:carbon-dioxide ligase (ADP-forming), EC 6.4.1.1
   ATP + Pyruvate + H2CO3 <-> ADP + Phosphate + Oxaloacetate + H+  (cytosol)

6. Citrate oxaloacetate-lyase ((pro-3S)-CH2COO- -> acetyl-CoA), EC 2.3.3.1, 2.3.3.3, 4.1.3.7
   H2O + Acetyl-CoA + Oxaloacetate -> CoA + H+ + Citrate  (cytosol)

7. citrate hydro-lyase, EC 4.2.1.3, 4.2.1.4
   Citrate <-> H2O + cis-Aconitate  (cytosol)

8. isocitrate hydro-lyase, EC 4.2.1.3
   Isocitrate <-> H2O + cis-Aconitate  (cytosol)

9. (S)-Malate hydro-lyase, EC 4.2.1.2
   L-Malate <-> H2O + Fumarate  (cytosol)

10. Succinate:ubiquinone oxidoreductase, EC 1.3.5.1
   Succinate + Q <-> Fumarate + QH2  (cytosol)

11. Isocitrate:NADP+ oxidoreductase (decarboxylating), EC 1.1.1.42
   NADPH + H+ + Oxalosuccinate -> NADP + Isocitrate  (cytosol)